Organism: Jinshanibacter zhutongyuii CF-458, genome GCF_004295645.1 (Gammaproteobacteria); 11 of 18 orthologous groups of one pathway present.

- Pgi, Glucose-6-phosphate isomerase (COG0166; EC 5.3.1.9): EKN56_RS16645 (WP_130593752.1, 547 aa)
- PfkA, 6-phosphofructokinase, ATP- or PPi-dependent (COG0205; EC 2.7.1.11;EC 2.7.1.90): EKN56_RS19345 (WP_130593281.1, 320 aa)
- RbsK, 6-phosphofructokinase, ribokinase family (COG0524; EC 2.7.1.11): EKN56_RS00490 (WP_130590023.1, 320 aa), EKN56_RS01495 (WP_130593553.1, 309 aa), EKN56_RS09695 (WP_130591592.1, 407 aa), EKN56_RS12265 (WP_246019819.1, 321 aa), EKN56_RS14670 (WP_130592468.1, 298 aa), EKN56_RS15310 (WP_130592584.1, 326 aa), EKN56_RS19270 (WP_130593270.1, 310 aa)
- Fba, Fructose bisphosphate aldolase, class II (COG0191; EC 4.1.2.13): EKN56_RS02805 (WP_130590418.1, 358 aa), EKN56_RS14660 (WP_130592466.1, 287 aa)
- TpiA, Triosephosphate isomerase (COG0149; EC 5.3.1.1): EKN56_RS14710 (WP_130592474.1, 261 aa), EKN56_RS19340 (WP_130593280.1, 255 aa)
- GapA, Glyceraldehyde-3-phosphate dehydrogenase (COG0057; EC 1.2.1.12): EKN56_RS04900 (WP_130590782.1, 331 aa), EKN56_RS17290 (WP_130592949.1, 353 aa)
- Pgk, 3-phosphoglycerate kinase (COG0126; EC 2.7.2.3): EKN56_RS02800 (WP_130590417.1, 387 aa)
- GpmA, Phosphoglycerate mutase, BPG-dependent (COG0588; EC 5.4.2.11): EKN56_RS10315 (WP_130591710.1, 250 aa)
- GpmI, Phosphoglycerate mutase, BPG-independent (COG0696; EC 5.4.2.12): EKN56_RS19395 (WP_130593291.1, 514 aa)
- Eno, Enolase (COG0148; EC 4.2.1.11): EKN56_RS12325 (WP_130592047.1, 433 aa)
- PykF, Pyruvate kinase (COG0469; EC 2.7.1.40): EKN56_RS08250 (WP_130591335.1, 470 aa), EKN56_RS08870 (WP_130591446.1, 480 aa)
Not found in this genome: Glk (COG0837), Hxk (COG5026), OxdD (COG2140), Pfk2 (COG4809), Fba1 (COG3588), FbaB (COG1830), ApgM (COG3635)

Pathway or system: Glycolysis.
